Biotin biosynthesis in Ehrlichia chaffeensis Arkansas

Genome GCF_000013145.1 (Alphaproteobacteria); 6 of 8 orthologous groups present.

- UbiE, Ubiquinone/menaquinone biosynthesis C-methylase UbiE/MenG (COG2226): ECH_RS00180 (WP_006010252.1, 249 aa), ECH_RS03010 (WP_011452779.1, 264 aa), ECH_RS04080 (WP_006011132.1, 230 aa)
- BioF, 7-keto-8-aminopelargonate synthetase (COG0156; EC 2.3.1.47): ECH_RS00405 (WP_006010214.1, 401 aa), ECH_RS03880 (WP_011452914.1, 367 aa)
  6-carboxyhexanoyl-[ACP] + L-alanine + H(+) = (8S)-8-amino-7-oxononanoate + holo-[ACP] + CO2
- BioA, Adenosylmethionine-8-amino-7-oxononanoate aminotransferase (COG0161; EC 2.6.1.62): ECH_RS02810 (WP_006011156.1, 426 aa)
  (8S)-8-amino-7-oxononanoate + S-adenosyl-L-methionine = S-adenosyl-4-methylsulfanyl-2-oxobutanoate + (7R,8S)-7,8-diammoniononanoate
- BioD, Dethiobiotin synthetase (COG0132; EC 6.3.3.3): ECH_RS04485 (WP_011453008.1, 230 aa)
  (7R,8S)-7,8-diammoniononanoate + CO2 + ATP = (4R,5S)-dethiobiotin + ADP + phosphate + 3 H(+)
- BioB, Biotin synthase (COG0502; EC 2.8.1.6): ECH_RS01440 (WP_006009950.1, 326 aa)
  (4R,5S)-dethiobiotin + (sulfur carrier)-SH + 2 reduced [2Fe-2S]-[ferredoxin] + 2 S-adenosyl-L-methionine = (sulfur carrier)-H + biotin + 2 5'-deoxyadenosine + 2 L-methionine + 2 oxidized [2Fe-2S]-[ferredoxin]
- BirA2, Biotin-protein ligase (COG0340; EC 6.3.4.15): ECH_RS03510 (WP_011452851.1, 251 aa)
  biotin + L-lysyl-[protein] + ATP = N(6)-biotinyl-L-lysyl-[protein] + AMP + diphosphate + H(+)
Not found in this genome: CypX (COG2124), BioW (COG1424)
